pyrimidine nucleobases salvage II

Organism: Yersinia pestis CO92
Source: YPES214092Cyc 21.5 (computationally predicted pathway/genome database)

Identifier: PWY-7194
Synonyms: cytosine salvage
Pathway class: Pyrimidine Nucleotides Salvage
Sub-pathways: pyrimidine nucleobases salvage I
Linked pathways: UMP -> UTP and CTP de novo biosynthesis
Evidence: computational

Reactions in order:
1. H+ + H2O + cytosine => ammonium + uracil (EC 3.5.4.1; CYTDEAM-RXN)
   enzyme: cytosine deaminase, encoded by codA (YPO0162)
[pyrimidine nucleobases salvage I]
2. 5-phospho-α-D-ribose 1-diphosphate + uracil => diphosphate + UMP (EC 2.4.2.9; URACIL-PRIBOSYLTRANS-RXN)
   enzyme: uracil phosphoribosyltransferase, encoded by upp (YPO2827)

Genes (2): YPO_RS01820, upp
